A KEGG organism pathway
Organism: Arthrobacter polaris (Prokaryotes > Bacteria > Actinomycetota > Arthrobacter)
The steps and any description are KEGG's general ones. This genome's genes are matched to them by orthology.
Only part of this genome's gene assignments is listed here.

[Reactions]
* Dolichyl phosphate D-mannose + [Protein]-L-serine => (Man)1 (Ser/Thr)1. Dolichyl phosphate D-mannose + [Protein]-L-serine <=> Dolichyl phosphate + G13027 (R07620, EC 2.4.1.109). Catalysed by dolichyl-phosphate-mannose-protein mannosyltransferase: J0916_02350.

Name of this pathway: Mannose type O-glycan biosynthesis - Arthrobacter polaris
KEGG pathway apoa00515
Class: Metabolism > Glycan biosynthesis and metabolism
